# Pseudomonas sp. NFX183

Carbohydrate-active enzymes of this genome, by CAZy family (locus or protein name [GenBank protein]).
Taxonomy ID: 3399573
Lineage: cellular organisms; Bacteria; Pseudomonadati; Pseudomonadota; Gammaproteobacteria; Pseudomonadales; Pseudomonadaceae; Pseudomonas; unclassified Pseudomonas
Glycoside Hydrolases (GH) in 38 proteins; GlycosylTransferases (GT) in 42 proteins; Polysaccharide Lyases (PL) in 3 proteins; Carbohydrate Esterases (CE) in 4 proteins; Auxiliary Activitys (AA) in 2 proteins; Carbohydrate-Binding Modules (CBM) in 7 proteins

GH3
  ACM530_02775 (BglX) [XOU47190.1]
  ACM530_01935 (NagZ) [XOU47031.1]
GH6
  ACM530_19920 [XOU44694.1]
GH13
  ACM530_15775 (TreC) [XOU43908.1]
  ACM530_26825 (TreS) [XOU45971.1]
  ACM530_25010 (TreS) [XOU45632.1]
  ACM530_24495 [XOU45538.1]
  ACM530_26830 [XOU45972.1]
GH15
  ACM530_30455 [XOU46642.1]
GH17
  ACM530_00875 [XOU46823.1]
GH17+GT2
  ACM530_03480 [XOU47327.1]
GH19
  ACM530_24850 [XOU45604.1]
  ACM530_22860 [XOU45232.1]
  ACM530_03775 [XOU47386.1]
  ACM530_29950 [XOU46543.1]
GH23
  ACM530_02000 [XOU47043.1]
  ACM530_15795 (MltF) [XOU43912.1]
  ACM530_18340 [XOU44391.1]
  ACM530_01420 [XOU46931.1]
GH23+CBM50+CBM50
  ACM530_28015 [XOU46198.1]
GH24
  ACM530_17975 [XOU44321.1]
GH33
  ACM530_15400 [XOU43841.1]
GH39
  ACM530_30535 [XOU46657.1]
GH50
  ACM530_03125 [XOU47258.1]
GH68
  ACM530_23035 [XOU45264.1]
GH73
  ACM530_19135 (FlgJ) [XOU44544.1]
GH77
  ACM530_24500 (MalQ) [XOU45539.1]
GH102
  ACM530_12045 [XOU48920.1]
GH103
  ACM530_13645 [XOU49219.1]
  ACM530_13610 (MltB) [XOU49212.1]
GH186
  ACM530_08010 [XOU48162.1]
  ACM530_03675 [XOU47366.1]
GHnc
  ACM530_29625 [XOU46487.1]
  ACM530_22150 [XOU45100.1]
GT2
  ACM530_09000 (PgaC) [XOU48351.1]
  ACM530_30515 [XOU46653.1]
  ACM530_07480 [XOU48067.1]
  ACM530_28895 [XOU46364.1]
  ACM530_24465 [XOU45532.1]
  ACM530_18620 [XOU44446.1]
  ACM530_07715 [XOU48111.1]
  ACM530_25525 (ArnC) [XOU45727.1]
  ACM530_18675 [XOU49620.1]
  ACM530_04730 (Alg8) [XOU47568.1]
GT2+GT2
  ACM530_18655 [XOU44453.1]
GT4
  ACM530_15115 [XOU49489.1]
  ACM530_07485 [XOU48068.1]
  ACM530_07505 [XOU48072.1]
  ACM530_30545 [XOU46659.1]
  ACM530_07545 [XOU48080.1]
  ACM530_01545 [XOU46955.1]
  ACM530_30530 [XOU46656.1]
  ACM530_30540 [XOU46658.1]
  ACM530_01540 [XOU46954.1]
GT5
  ACM530_24510 (GlgA) [XOU45541.1]
GT9
  ACM530_07550 (WaaC) [XOU48081.1]
  ACM530_07555 (WaaF) [XOU48082.1]
GT19
  ACM530_03365 (LpxB) [XOU47305.1]
GT28
  ACM530_04940 (MurG) [XOU47608.1]
GT30
  ACM530_07430 (WaaA) [XOU48057.1]
GT35
  ACM530_08125 [XOU48183.1]
GT51
  ACM530_11735 (MtgA) [XOU48860.1]
  ACM530_07850 [XOU49553.1]
  ACM530_10060 (PbpC) [XOU48546.1]
  ACM530_14800 (MrcB) [XOU49433.1]
  ACM530_06745 (PbpC) [XOU49546.1]
GT83
  ACM530_25510 (ArnT) [XOU45724.1]
  ACM530_21110 (ArnT) [XOU44903.1]
GT104
  ACM530_01300 (EarP) [XOU46907.1]
GT119
  ACM530_13605 (RodA) [XOU49590.1]
  ACM530_04945 (FtsW) [XOU47609.1]
GT121
  ACM530_07475 [XOU48066.1]
GTnc
  ACM530_26910 [XOU45988.1]
  ACM530_26035 [XOU45821.1]
  ACM530_01555 [XOU46957.1]
PL1
  ACM530_23030 [XOU45263.1]
PL5
  ACM530_04760 [XOU47574.1]
PL7
  ACM530_12135 [XOU48937.1]
CE4
  ACM530_19590 (PuuE) [XOU44632.1]
CE4+GH153
  ACM530_09005 (PgaB) [XOU48352.1]
CE9
  ACM530_15830 (NagA) [XOU43919.1]
CE11
  ACM530_04910 (LpxC) [XOU47602.1]
AA10
  ACM530_19460 [XOU44607.1]
  ACM530_26760 [XOU45960.1]
CBM48+GH13
  ACM530_24485 (GlgX) [XOU45536.1]
  ACM530_24505 (TreZ) [XOU45540.1]
  ACM530_26820 (GlgB) [XOU45970.1]
CBM50
  ACM530_08445 (LysM) [XOU48245.1]
  ACM530_07290 [XOU48030.1]
  ACM530_03280 [XOU47289.1]